DNA replication in Theobroma umbraticum

Class: Genetic information processing. Proteins placed by automatic annotation (unreviewed entries).

Member: ribonucleoside-diphosphate reductase (EC 1.17.4.1). Genes: LOC110429500 (A0A6J1BNY4)
  a 2'-deoxyribonucleoside 5'-diphosphate + [thioredoxin]-disulfide + H2O = a ribonucleoside 5'-diphosphate + [thioredoxin]-dithiol [RHEA:23252]
